Protein modification > phosphorylation > protein serine/threonine phosphatase superfamily > PPP Fe-Zn-dependent phosphatase families > Shewanella-like phosphatase (SLP)
Oryza sativa Kitaake, MapMan bin assignment (PLAZA 5.0)

Identifier: 18.4.25.1.8
Parent bin: Protein modification > phosphorylation > protein serine/threonine phosphatase superfamily > PPP Fe-Zn-dependent phosphatase families

Genes assigned to this bin (2):
- OsKitaake10g084200
- OsKitaake11g096400
